Organism: Sphingomonas ginsenosidivorax. Proteins placed by automatic annotation (unreviewed entries).

Sub-pathway: glycine from L-serine
Step 1 of 1: glycine hydroxymethyltransferase (EC 2.1.2.1). Genes: glyA (FSB78_13980, A0A5C6UGW0)
  (6R)-5,10-methylene-5,6,7,8-tetrahydrofolate + glycine + H2O = (6S)-5,6,7,8-tetrahydrofolate + L-serine [RHEA:15481]

Pathway: glycine biosynthesis (amino-acid biosynthesis) in Sphingomonas ginsenosidivorax.
